Aminoacyl-tRNA synthetases in Deferribacteraceae bacterium V6Fe1

Genome GCA_022813675.1 (Deferribacterota); 23 of 26 orthologous groups present.

- AlaS, Alanyl-tRNA synthetase (COG0013; EC 6.1.1.7): DSN97_09980 (UOD34470.1, 872 aa)
  tRNA(Ala) + L-alanine + ATP = L-alanyl-tRNA(Ala) + AMP + diphosphate
- AsnS, Aspartyl/asparaginyl-tRNA synthetase (COG0017; EC 6.1.1.22): DSN97_05935 (UOD33728.1, 458 aa)
  tRNA(Asn) + L-asparagine + ATP = L-asparaginyl-tRNA(Asn) + AMP + diphosphate + H(+)
- ArgS, Arginyl-tRNA synthetase (COG0018; EC 6.1.1.19): DSN97_08415 (UOD34175.1, 548 aa)
  tRNA(Arg) + L-arginine + ATP = L-arginyl-tRNA(Arg) + AMP + diphosphate
- AspS, Aspartyl-tRNA synthetase (COG0173; EC 6.1.1.12): DSN97_00540 (UOD34856.1, 596 aa)
  tRNA(Asp) + L-aspartate + ATP = L-aspartyl-tRNA(Asp) + AMP + diphosphate
- CysS, Cysteinyl-tRNA synthetase (COG0215; EC 6.1.1.16): DSN97_11205 (UOD34694.1, 476 aa)
  tRNA(Cys) + L-cysteine + ATP = L-cysteinyl-tRNA(Cys) + AMP + diphosphate
- GatA, Asp-tRNAAsn/Glu-tRNAGln amidotransferase A subunit or related amidase (COG0154; EC 6.3.5.7): DSN97_05400 (UOD35749.1, 487 aa)
  L-glutamyl-tRNA(Gln) + L-glutamine + ATP + H2O = L-glutaminyl-tRNA(Gln) + L-glutamate + ADP + phosphate + H(+)
- GatB, Asp-tRNAAsn/Glu-tRNAGln amidotransferase B subunit (COG0064): DSN97_01165 (UOD34976.1, 478 aa)
- GatC, Asp-tRNAAsn/Glu-tRNAGln amidotransferase C subunit (COG0721): DSN97_05395 (UOD35748.1, 97 aa)
- GlyS, Glycyl-tRNA synthetase beta subunit (COG0751; EC 6.1.1.14): DSN97_05565 (UOD35780.1, 686 aa)
  tRNA(Gly) + glycine + ATP = glycyl-tRNA(Gly) + AMP + diphosphate
- GlyQ, Glycyl-tRNA synthetase alpha subunit (COG0752; EC 6.1.1.14): DSN97_02415 (UOD35213.1, 289 aa)
  tRNA(Gly) + glycine + ATP = glycyl-tRNA(Gly) + AMP + diphosphate
- HisS, Histidyl-tRNA synthetase (COG0124; EC 6.1.1.21): DSN97_00545 (UOD34857.1, 418 aa)
  tRNA(His) + L-histidine + ATP = L-histidyl-tRNA(His) + AMP + diphosphate + H(+)
- IleS, Isoleucyl-tRNA synthetase (COG0060; EC 6.1.1.5): DSN97_08535 (UOD34199.1, 933 aa)
  tRNA(Ile) + L-isoleucine + ATP = L-isoleucyl-tRNA(Ile) + AMP + diphosphate
- LeuS, Leucyl-tRNA synthetase (COG0495; EC 6.1.1.4): DSN97_10850 (UOD34629.1, 852 aa)
  tRNA(Leu) + L-leucine + ATP = L-leucyl-tRNA(Leu) + AMP + diphosphate
- LysU, Lysyl-tRNA synthetase (class II) (COG1190; EC 6.1.1.6): DSN97_11515 (UOD34752.1, 490 aa)
  tRNA(Lys) + L-lysine + ATP = L-lysyl-tRNA(Lys) + AMP + diphosphate
- MetG, Methionyl-tRNA synthetase (COG0143; EC 6.1.1.10): DSN97_04085 (UOD35511.1, 643 aa)
  tRNA(Met) + L-methionine + ATP = L-methionyl-tRNA(Met) + AMP + diphosphate
- PheS, Phenylalanyl-tRNA synthetase alpha subunit (COG0016; EC 6.1.1.20): DSN97_07720 (UOD34047.1, 336 aa)
  tRNA(Phe) + L-phenylalanine + ATP = L-phenylalanyl-tRNA(Phe) + AMP + diphosphate + H(+)
- PheT, Phenylalanyl-tRNA synthetase beta subunit (COG0072; EC 6.1.1.20): DSN97_07725 (UOD34048.1, 791 aa)
  tRNA(Phe) + L-phenylalanine + ATP = L-phenylalanyl-tRNA(Phe) + AMP + diphosphate + H(+)
- ProS, Prolyl-tRNA synthetase (COG0442; EC 6.1.1.15): DSN97_05320 (UOD35734.1, 571 aa)
  tRNA(Pro) + L-proline + ATP = L-prolyl-tRNA(Pro) + AMP + diphosphate
- SerS, Seryl-tRNA synthetase (COG0172; EC 6.1.1.11): DSN97_05850 (UOD33713.1, 420 aa)
  (1) tRNA(Ser) + L-serine + ATP = L-seryl-tRNA(Ser) + AMP + diphosphate + H(+). (2) tRNA(Sec) + L-serine + ATP = L-seryl-tRNA(Sec) + AMP + diphosphate + H(+)
- TrpS, Tryptophanyl-tRNA synthetase (COG0180; EC 6.1.1.2): DSN97_09495 (UOD34382.1, 326 aa)
  tRNA(Trp) + L-tryptophan + ATP = L-tryptophyl-tRNA(Trp) + AMP + diphosphate + H(+)
- TyrS, Tyrosyl-tRNA synthetase (COG0162; EC 6.1.1.1): DSN97_01410 (UOD35021.1, 400 aa)
  tRNA(Tyr) + L-tyrosine + ATP = L-tyrosyl-tRNA(Tyr) + AMP + diphosphate + H(+)
- ThrS, Threonyl-tRNA synthetase (COG0441; EC 6.1.1.3): DSN97_07700 (UOD34044.1, 640 aa)
  tRNA(Thr) + L-threonine + ATP = L-threonyl-tRNA(Thr) + AMP + diphosphate + H(+)
- ValS, Valyl-tRNA synthetase (COG0525; EC 6.1.1.9): DSN97_00330 (UOD34820.1, 877 aa)
  tRNA(Val) + L-valine + ATP = L-valyl-tRNA(Val) + AMP + diphosphate
Not found in this genome: GRS1 (COG0423), LysS (COG1384), SepRS (COG2024)
